L-serine biosynthesis in Leeuwenhoekiella aestuarii

Class: Amino-acid biosynthesis. Proteins placed by automatic annotation (unreviewed entries).

Sub-pathway: L-serine from 3-phospho-D-glycerate
Step 2 of 3: phosphoserine transaminase (EC 2.6.1.52). Genes: serC (DSM04_102474, A0A4Q0NZW6)
  O-phospho-L-serine + 2-oxoglutarate = 3-phosphooxypyruvate + L-glutamate [RHEA:14329]
  4-(phosphooxy)-L-threonine + 2-oxoglutarate = (R)-3-hydroxy-2-oxo-4-phosphooxybutanoate + L-glutamate [RHEA:16573]
